AGORA2 Allobaculum stercoricanis DSM 13633: Beta-alanine metabolism
Organism: Allobaculum stercoricanis DSM 13633
3 reactions and 3 genes.

reaction | equation | compartment | EC | gene rule | PMID
Aminobutyraldehyde Dehydrogenase | 4-Aminobutanal + Water + Nicotinamide adenine dinucleotide => 4-Aminobutanoate + 2 proton + Nicotinamide adenine dinucleotide - reduced | cytosol | 1.2.1.-, 1.2.1.19, 1.2.1.3 | ALLST_RS10995 or ALLST_RS11000 or ALLST_RS0109545 | -
4-Aminobutyraldehyde:nad[c]+ oxidoreductase | 4-Aminobutanal + Water + Nicotinamide adenine dinucleotide phosphate <=> 4-Aminobutanoate + 2 proton + Nicotinamide adenine dinucleotide phosphate - reduced | cytosol | 1.2.1.3 | ALLST_RS11000 or ALLST_RS0109545 or ALLST_RS10995 | -
Beta-Aminopropion Aldehyde:NAD+ Oxidoreductase | beta-Aminopropion aldehyde + Water + Nicotinamide adenine dinucleotide => beta-alanine + 2 proton + Nicotinamide adenine dinucleotide - reduced | cytosol | - | ALLST_RS0109545 or ALLST_RS11000 or ALLST_RS10995 | -

Genes: ALLST_RS10995, ALLST_RS11000, ALLST_RS0109545